A KEGG organism pathway
Organism: Microlunatus phosphovorus (Prokaryotes > Bacteria > Actinomycetota > Microlunatus)
Projected from a reference pathway through KEGG orthologs, so not all of it need apply to this organism.

Reactions:
  Phosphatidate => CDP-diacylglycerol. CTP + Phosphatidate <=> Diphosphate + CDP-diacylglycerol (R01799, EC 2.7.7.41). Catalysed by phosphatidate cytidylyltransferase: cdsA (MLP_15050).
  1,2-Diacyl-sn-glycerol => Phosphatidate. ATP + 1,2-Diacyl-sn-glycerol <=> ADP + Phosphatidate (R02240, EC 2.7.1.107). Catalysed by diacylglycerol kinase (ATP): MLP_17640.
  sn-Glycero-3-phosphocholine => sn-Glycerol 3-phosphate + Choline. sn-Glycero-3-phosphocholine + H2O <=> Choline + sn-Glycerol 3-phosphate (R01030, EC 3.1.4.46). Catalysed by glycerophosphoryl diester phosphodiesterase: MLP_25480, MLP_51360.
  sn-Glycerol 3-phosphate <=> Glycerone phosphate. sn-Glycerol 3-phosphate + NAD+ <=> Glycerone phosphate + NADH + H+ (R00842, EC 1.1.1.94). Catalysed by glycerol-3-phosphate dehydrogenase (NAD(P)+): gpsA (MLP_20910).
  1-Acyl-sn-glycerol 3-phosphate => Phosphatidate. Phosphatidate + CoA <=> 1-Acyl-sn-glycerol 3-phosphate + Acyl-CoA (R02241, EC 2.3.1.51). Catalysed by 1-acyl-sn-glycerol-3-phosphate acyltransferase: MLP_01190, MLP_28430, MLP_41620, MLP_41630.
  sn-Glycerol 3-phosphate <=> Glycerone phosphate. sn-Glycerol 3-phosphate + NADP+ <=> Glycerone phosphate + NADPH + H+ (R00844, EC 1.1.1.94). Catalysed by glycerol-3-phosphate dehydrogenase (NAD(P)+): gpsA.
  sn-Glycerol 3-phosphate <=> Glycerone phosphate. sn-Glycerol 3-phosphate + FAD <=> Glycerone phosphate + FADH2 (R00848, EC 1.1.5.3). Catalysed by glycerol-3-phosphate dehydrogenase: MLP_01840, MLP_12200, glpD (MLP_41010).
  sn-Glycerol 3-phosphate => CDP-glycerol. CTP + sn-Glycerol 3-phosphate <=> Diphosphate + CDP-glycerol (R00856, EC 2.7.7.39). Catalysed by glycerol-3-phosphate cytidylyltransferase: tagD (MLP_04890).
  sn-Glycero-3-phosphoethanolamine => Ethanolamine + sn-Glycerol 3-phosphate. sn-Glycero-3-phosphoethanolamine + H2O <=> Ethanolamine + sn-Glycerol 3-phosphate (R01470, EC 3.1.4.46). Catalysed by glycerophosphoryl diester phosphodiesterase: MLP_25480, MLP_51360.
  CDP-diacylglycerol => Phosphatidylglycerophosphate. CDP-diacylglycerol + sn-Glycerol 3-phosphate <=> CMP + Phosphatidylglycerophosphate (R01801, EC 2.7.8.5). Catalysed by CDP-diacylglycerol---glycerol-3-phosphate 3-phosphatidyltransferase: pgsA (MLP_21080).
  CDP-diacylglycerol + Phosphatidylglycerol => Cardiolipin. Phosphatidylglycerol + CDP-diacylglycerol <=> Cardiolipin + CMP (R02030, EC 2.7.8.41). Catalysed by cardiolipin synthase (CMP-forming): MLP_23780.
  Phosphatidylglycerol => Cardiolipin. 2 Phosphatidylglycerol <=> Cardiolipin + Glycerol (R07390, EC 2.7.8.-). Catalysed by cardiolipin synthase A/B: MLP_12450, cls (MLP_13050), cls (MLP_34040), cls (MLP_50640).

Name of this pathway: Glycerophospholipid metabolism - Microlunatus phosphovorus
KEGG pathway mph00564
Class: Metabolism > Lipid metabolism
